# Lipid metabolism > lipid degradation > triacylglycerol lipase activities

Organism: Magnolia biondii
Source: MapMan bin assignment (PLAZA 5.0)

Lipid metabolism > lipid degradation > triacylglycerol lipase activities > monoacylglycerol lipase (5):
MBI02_g19249_MAGBIO, MBI05_g07860_MAGBIO, MBI14_g23534_MAGBIO, MBI16_g23777_MAGBIO, MBI19_g25360_MAGBIO

Lipid metabolism > lipid degradation > triacylglycerol lipase activities > diacyl-/triacylglycerol lipase activities (14):
MBI07_g46197_MAGBIO, MBI03_g13482_MAGBIO, MBI07_g31943_MAGBIO, MBI07_g27812_MAGBIO, MBI03_g28294_MAGBIO, MBI13_g05159_MAGBIO, MBI13_g09083_MAGBIO, MBI11_g07448_MAGBIO, MBI13_g09085_MAGBIO, MBI13_g09082_MAGBIO, MBI13_g39455_MAGBIO, MBI10_g41072_MAGBIO, MBI16_g26180_MAGBIO, MBI07_g27810_MAGBIO

Identifier: 5.7.1
Parent bin: Lipid metabolism > lipid degradation
Child terms with annotated genes: Lipid metabolism > lipid degradation > triacylglycerol lipase activities > monoacylglycerol lipase (5); Lipid metabolism > lipid degradation > triacylglycerol lipase activities > diacyl-/triacylglycerol lipase activities (14)
